Reactions with no subsystem in Flavobacterium frigidarium
Subsystem of Flavobacterium_frigidarium_A4_bc51_testmultiplegenomes (TheMEMOLab/SalmonMicrobialGenomeAtlas_SMGA), a genome-scale metabolic model of Flavobacterium frigidarium. It holds 17 reactions and 42 genes.

reaction | equation | compartment | EC | gene rule | PMID
ASR: arsenate reductase | arsenate + 2 Reduced glutathione => arsenite + Oxidized glutathione + H2O | cytosol | 1.20.4.1 | Flavobacterium_frigidarium_A4_bc51__testmultiplegenomes.RAST.CDS.2514 | -
ATPS4r: ATP synthase (four protons for one ATP) | ADP [cytosol] + 4 H+ [extracellular space] + phosphate [cytosol] <=> ATP [cytosol] + H2O [cytosol] + 3 H+ [cytosol] | several | 3.6.3.14 | Flavobacterium_frigidarium_A4_bc51__testmultiplegenomes.RAST.CDS.2415 or Flavobacterium_frigidarium_A4_bc51__testmultiplegenomes.RAST.CDS.2414 or (Flavobacterium_frigidarium_A4_bc51__testmultiplegenomes.RAST.CDS.2416 and Flavobacterium_frigidarium_A4_bc51__testmultiplegenomes.RAST.CDS.2230 and Flavobacterium_frigidarium_A4_bc51__testmultiplegenomes.RAST.CDS.2418 and Flavobacterium_frigidarium_A4_bc51__testmultiplegenomes.RAST.CDS.2417 and Flavobacterium_frigidarium_A4_bc51__testmultiplegenomes.RAST.CDS.2229) or Flavobacterium_frigidarium_A4_bc51__testmultiplegenomes.RAST.CDS.2413 | -
CYO1b: cytochrome-c oxidase (2 protons) | 2 Ferrocytochrome C + 2 H+ + 0.5 O2 => 2 Ferricytochrome c + H2O | cytosol | - | Flavobacterium_frigidarium_A4_bc51__testmultiplegenomes.RAST.CDS.2833 or Flavobacterium_frigidarium_A4_bc51__testmultiplegenomes.RAST.CDS.2832 or Flavobacterium_frigidarium_A4_bc51__testmultiplegenomes.RAST.CDS.2849 or Flavobacterium_frigidarium_A4_bc51__testmultiplegenomes.RAST.CDS.2850 | -
CYTBD: cytochrome oxidase bd (ubiquinol-8: 2 protons) | 2 H+ [cytosol] + 0.5 O2 [cytosol] + Ubiquinol-8 [cytosol] => H2O [cytosol] + 2 H+ [extracellular space] + Ubiquinone-8 [cytosol] | several | - | ((Flavobacterium_frigidarium_A4_bc51__testmultiplegenomes.RAST.CDS.282 or Flavobacterium_frigidarium_A4_bc51__testmultiplegenomes.RAST.CDS.283) and Flavobacterium_frigidarium_A4_bc51__testmultiplegenomes.RAST.CDS.284) or Flavobacterium_frigidarium_A4_bc51__testmultiplegenomes.RAST.CDS.2593 | -
HYD1: hydrogenase (ubiquinone-8: 2 protons) | Hydrogen [cytosol] + 2 H+ [cytosol] + Ubiquinone-8 [cytosol] => 2 H+ [extracellular space] + Ubiquinol-8 [cytosol] | several | - | Flavobacterium_frigidarium_A4_bc51__testmultiplegenomes.RAST.CDS.283 or Flavobacterium_frigidarium_A4_bc51__testmultiplegenomes.RAST.CDS.282 | -
NADH5: NADH dehydrogenase (ubiquinone-8 ) | H+ + NADH + Ubiquinone-8 => NAD+ + Ubiquinol-8 | cytosol | - | (Flavobacterium_frigidarium_A4_bc51__testmultiplegenomes.RAST.CDS.710 or Flavobacterium_frigidarium_A4_bc51__testmultiplegenomes.RAST.CDS.3320) or Flavobacterium_frigidarium_A4_bc51__testmultiplegenomes.RAST.CDS.1740 or Flavobacterium_frigidarium_A4_bc51__testmultiplegenomes.RAST.CDS.248 | -
NADH6: NADH dehydrogenase (ubiquinone-8 & 3.5 protons) | 4.5 H+ [cytosol] + NADH [cytosol] + Ubiquinone-8 [cytosol] => 3.5 H+ [extracellular space] + NAD+ [cytosol] + Ubiquinol-8 [cytosol] | several | 1.6.5.3 | Flavobacterium_frigidarium_A4_bc51__testmultiplegenomes.RAST.CDS.2211 and Flavobacterium_frigidarium_A4_bc51__testmultiplegenomes.RAST.CDS.2205 and Flavobacterium_frigidarium_A4_bc51__testmultiplegenomes.RAST.CDS.2200 and Flavobacterium_frigidarium_A4_bc51__testmultiplegenomes.RAST.CDS.2204 and Flavobacterium_frigidarium_A4_bc51__testmultiplegenomes.RAST.CDS.2209 and Flavobacterium_frigidarium_A4_bc51__testmultiplegenomes.RAST.CDS.2202 and Flavobacterium_frigidarium_A4_bc51__testmultiplegenomes.RAST.CDS.2206 and Flavobacterium_frigidarium_A4_bc51__testmultiplegenomes.RAST.CDS.2201 and Flavobacterium_frigidarium_A4_bc51__testmultiplegenomes.RAST.CDS.2203 and Flavobacterium_frigidarium_A4_bc51__testmultiplegenomes.RAST.CDS.2207 and Flavobacterium_frigidarium_A4_bc51__testmultiplegenomes.RAST.CDS.2212 and Flavobacterium_frigidarium_A4_bc51__testmultiplegenomes.RAST.CDS.2208 and Flavobacterium_frigidarium_A4_bc51__testmultiplegenomes.RAST.CDS.2199 and Flavobacterium_frigidarium_A4_bc51__testmultiplegenomes.RAST.CDS.2210 | -
NADH9: NADH dehydrogenase (demethylmenaquinone-8 & 0 protons) | 2-Demethylmenaquinone 8 + H+ + NADH => 2-Demethylmenaquinol 8 + NAD+ | cytosol | - | Flavobacterium_frigidarium_A4_bc51__testmultiplegenomes.RAST.CDS.710 or Flavobacterium_frigidarium_A4_bc51__testmultiplegenomes.RAST.CDS.3320 | -
NO3R1: Nitrate reductase (Ubiquinol-8) | 2 H+ [cytosol] + Nitrate [cytosol] + Ubiquinol-8 [cytosol] => H2O [cytosol] + 2 H+ [extracellular space] + Nitrite [cytosol] + Ubiquinone-8 [cytosol] | several | - | Flavobacterium_frigidarium_A4_bc51__testmultiplegenomes.RAST.CDS.1353 or Flavobacterium_frigidarium_A4_bc51__testmultiplegenomes.RAST.CDS.1352 | -
NTRIR2x: nitrite Reductase (NADH) | 5 H+ + 3 NADH + Nitrite => 2 H2O + 3 NAD+ + Ammonium | cytosol | 1.7.1.15, 1.7.1.4 | Flavobacterium_frigidarium_A4_bc51__testmultiplegenomes.RAST.CDS.1313 or (Flavobacterium_frigidarium_A4_bc51__testmultiplegenomes.RAST.CDS.1343 and (Flavobacterium_frigidarium_A4_bc51__testmultiplegenomes.RAST.CDS.1353 or Flavobacterium_frigidarium_A4_bc51__testmultiplegenomes.RAST.CDS.1352) and Flavobacterium_frigidarium_A4_bc51__testmultiplegenomes.RAST.CDS.1344) | -
NTRIR2y: Nitrite reductase (NADP) | 5 H+ + 3 NADPH + Nitrite => 2 H2O + 3 NADP+ + Ammonium | cytosol | 1.7.1.4 | Flavobacterium_frigidarium_A4_bc51__testmultiplegenomes.RAST.CDS.1344 or Flavobacterium_frigidarium_A4_bc51__testmultiplegenomes.RAST.CDS.1313 or Flavobacterium_frigidarium_A4_bc51__testmultiplegenomes.RAST.CDS.1343 | -
PPK2: polyphosphate kinase | ATP + Diphosphate => ADP + triphosphate(5-) | cytosol | - | Flavobacterium_frigidarium_A4_bc51__testmultiplegenomes.RAST.CDS.2122 or Flavobacterium_frigidarium_A4_bc51__testmultiplegenomes.RAST.CDS.317 | -
PPKr: polyphosphate kinase | ATP + phosphate <=> ADP + Diphosphate | cytosol | - | Flavobacterium_frigidarium_A4_bc51__testmultiplegenomes.RAST.CDS.2122 or Flavobacterium_frigidarium_A4_bc51__testmultiplegenomes.RAST.CDS.317 | -
CYTBD2: cytochrome oxidase bd (menaquinol-8: 2 protons) | 2 H+ [cytosol] + Menaquinol 8 [cytosol] + 0.5 O2 [cytosol] => H2O [cytosol] + 2 H+ [extracellular space] + Menaquinone 8 [cytosol] | several | - | Flavobacterium_frigidarium_A4_bc51__testmultiplegenomes.RAST.CDS.2593 or Flavobacterium_frigidarium_A4_bc51__testmultiplegenomes.RAST.CDS.284 or (Flavobacterium_frigidarium_A4_bc51__testmultiplegenomes.RAST.CDS.283 or Flavobacterium_frigidarium_A4_bc51__testmultiplegenomes.RAST.CDS.282) | -
NADH10: NADH dehydrogenase (menaquinone-8 & 0 protons) | H+ + Menaquinone 8 + NADH => Menaquinol 8 + NAD+ | cytosol | - | Flavobacterium_frigidarium_A4_bc51__testmultiplegenomes.RAST.CDS.710 or Flavobacterium_frigidarium_A4_bc51__testmultiplegenomes.RAST.CDS.3320 | -
NO3R2: Nitrate reductase (Menaquinol-8) | 2 H+ [cytosol] + Menaquinol 8 [cytosol] + Nitrate [cytosol] => H2O [cytosol] + 2 H+ [extracellular space] + Menaquinone 8 [cytosol] + Nitrite [cytosol] | several | - | (Flavobacterium_frigidarium_A4_bc51__testmultiplegenomes.RAST.CDS.1353 or Flavobacterium_frigidarium_A4_bc51__testmultiplegenomes.RAST.CDS.1352) or Flavobacterium_frigidarium_A4_bc51__testmultiplegenomes.RAST.CDS.1343 | -
bio1 | 0.00280616 10-Formyltetrahydrofolate + 0.00280616 2-Demethylmenaquinone 8 + 0.00280616 5-Methyltetrahydrofolate + 0.00280616 acyl carrier protein + 0.0250106 Peptidoglycan polymer (n subunits) + 0.00280616 Adenosylcobalamin + 0.427934 L-alanine + 0.00280616 S-Adenosyl-L-methionine + 0.246697 L-arginine + 0.200831 L-asparagine + 0.200831 L-aspartate + 40.1102 ATP + 0.00280616 Biotin + 0.00280616 calcium(2+) + 0.00280616 Chloride + 0.0311453 cardiolipin (tetraoctadecanoyl, n-C18:0) + 0.00280616 CoA + 0.00280616 Co2+ + 0.0250106 core oligosaccharide lipid A + 0.0841036 CTP + 0.00280616 Cu2+ + 0.0761465 L-cysteine + 0.0210866 dATP + 0.0109599 dCTP + 0.0109599 dGTP + DNA replication + 0.0210866 dTTP + 0.00280616 FAD + 0.00280616 Fe2+ + 0.00280616 Fe3+ + 0.00280616 FMN + 0.219088 L-glutamine + 0.219088 L-glutamate + 0.50987 Glycine + 0.00280616 Reduced glutathione + 0.135407 GTP + 35.5403 H2O + 0.0792636 L-histidine + 0.241799 L-isoleucine + 0.00280616 potassium + 0.375389 L-leucine + 0.285438 L-lysine + 0.127801 L-methionine + 0.00280616 magnesium + 0.00280616 Mn2+ + 0.00280616 Menaquinone 8 + 0.00280616 NAD+ + 0.00280616 NADP+ + 0.0311453 phosphatidylethanolamine (dioctadecanoyl, n-C18:0) + 0.0311453 Phosphatidylglycerol (dioctadecanoyl, n-C18:0) + 0.154519 L-phenylalanine + 0.00280616 Protoheme + 0.184355 L-proline + Protein biosynthesis + 0.00280616 Putrescine + 0.00280616 Pyridoxal 5-phosphate + 0.00280616 Ubiquinone-8 + 0.00280616 Riboflavin + RNA transcription + 0.179456 L-serine + 0.00280616 Siroheme + 0.00280616 sulfate + 0.00280616 Spermidine + 0.00280616 5,6,7,8-Tetrahydrofolate + 0.00280616 Thiamine diphosphate + 0.211073 L-threonine + 0.0472019 L-tryptophan + 0.120677 L-tyrosine + 0.00280616 UDP-N-acetyl-alpha-D-glucosamine(2-) + 0.0250106 Undecaprenyl diphosphate + 0.0908319 UTP + 0.352233 L-valine + 0.00280616 Zinc => 0.0250106 Peptidoglycan polymer (n-1 subunits) + 40 ADP + 0.00280616 apoprotein + Produced biomass + 0.00280616 Cobinamide + 0.00280616 5,6-Dimethylbenzimidazole + 40 H+ + 39.9972 phosphate + 0.484611 Diphosphate | cytosol | - | - | -

Genes: Flavobacterium_frigidarium_A4_bc51__testmultiplegenomes.RAST.CDS.2514, Flavobacterium_frigidarium_A4_bc51__testmultiplegenomes.RAST.CDS.2415, Flavobacterium_frigidarium_A4_bc51__testmultiplegenomes.RAST.CDS.2414, Flavobacterium_frigidarium_A4_bc51__testmultiplegenomes.RAST.CDS.2416, Flavobacterium_frigidarium_A4_bc51__testmultiplegenomes.RAST.CDS.2230, Flavobacterium_frigidarium_A4_bc51__testmultiplegenomes.RAST.CDS.2418, Flavobacterium_frigidarium_A4_bc51__testmultiplegenomes.RAST.CDS.2417, Flavobacterium_frigidarium_A4_bc51__testmultiplegenomes.RAST.CDS.2229, Flavobacterium_frigidarium_A4_bc51__testmultiplegenomes.RAST.CDS.2413, Flavobacterium_frigidarium_A4_bc51__testmultiplegenomes.RAST.CDS.2833, Flavobacterium_frigidarium_A4_bc51__testmultiplegenomes.RAST.CDS.2832, Flavobacterium_frigidarium_A4_bc51__testmultiplegenomes.RAST.CDS.2849, Flavobacterium_frigidarium_A4_bc51__testmultiplegenomes.RAST.CDS.2850, Flavobacterium_frigidarium_A4_bc51__testmultiplegenomes.RAST.CDS.282, Flavobacterium_frigidarium_A4_bc51__testmultiplegenomes.RAST.CDS.283, Flavobacterium_frigidarium_A4_bc51__testmultiplegenomes.RAST.CDS.284, Flavobacterium_frigidarium_A4_bc51__testmultiplegenomes.RAST.CDS.2593, Flavobacterium_frigidarium_A4_bc51__testmultiplegenomes.RAST.CDS.710, Flavobacterium_frigidarium_A4_bc51__testmultiplegenomes.RAST.CDS.3320, Flavobacterium_frigidarium_A4_bc51__testmultiplegenomes.RAST.CDS.1740, Flavobacterium_frigidarium_A4_bc51__testmultiplegenomes.RAST.CDS.248, Flavobacterium_frigidarium_A4_bc51__testmultiplegenomes.RAST.CDS.2211, Flavobacterium_frigidarium_A4_bc51__testmultiplegenomes.RAST.CDS.2205, Flavobacterium_frigidarium_A4_bc51__testmultiplegenomes.RAST.CDS.2200, Flavobacterium_frigidarium_A4_bc51__testmultiplegenomes.RAST.CDS.2204, Flavobacterium_frigidarium_A4_bc51__testmultiplegenomes.RAST.CDS.2209, Flavobacterium_frigidarium_A4_bc51__testmultiplegenomes.RAST.CDS.2202, Flavobacterium_frigidarium_A4_bc51__testmultiplegenomes.RAST.CDS.2206, Flavobacterium_frigidarium_A4_bc51__testmultiplegenomes.RAST.CDS.2201, Flavobacterium_frigidarium_A4_bc51__testmultiplegenomes.RAST.CDS.2203, Flavobacterium_frigidarium_A4_bc51__testmultiplegenomes.RAST.CDS.2207, Flavobacterium_frigidarium_A4_bc51__testmultiplegenomes.RAST.CDS.2212, Flavobacterium_frigidarium_A4_bc51__testmultiplegenomes.RAST.CDS.2208, Flavobacterium_frigidarium_A4_bc51__testmultiplegenomes.RAST.CDS.2199, Flavobacterium_frigidarium_A4_bc51__testmultiplegenomes.RAST.CDS.2210, Flavobacterium_frigidarium_A4_bc51__testmultiplegenomes.RAST.CDS.1353, Flavobacterium_frigidarium_A4_bc51__testmultiplegenomes.RAST.CDS.1352, Flavobacterium_frigidarium_A4_bc51__testmultiplegenomes.RAST.CDS.1343, Flavobacterium_frigidarium_A4_bc51__testmultiplegenomes.RAST.CDS.1313, Flavobacterium_frigidarium_A4_bc51__testmultiplegenomes.RAST.CDS.1344, Flavobacterium_frigidarium_A4_bc51__testmultiplegenomes.RAST.CDS.2122, Flavobacterium_frigidarium_A4_bc51__testmultiplegenomes.RAST.CDS.317